L-threonine biosynthesis in Phytomonospora endophytica

Class: Amino-acid biosynthesis. Proteins placed by automatic annotation (unreviewed entries).

Sub-pathway: L-threonine from L-aspartate
Step 1 of 5: aspartate kinase (EC 2.7.2.4). Genes: HNR73_003156 (A0A841FRX3)
  L-aspartate + ATP = 4-phospho-L-aspartate + ADP [RHEA:23776]
Step 2 of 5: aspartate-semialdehyde dehydrogenase (EC 1.2.1.11). Genes: asd (HNR73_003157, A0A841FTJ4)
  L-aspartate 4-semialdehyde + phosphate + NADP(+) = 4-phospho-L-aspartate + NADPH + H(+) [RHEA:24284]
Step 3 of 5: homoserine dehydrogenase (EC 1.1.1.3). Genes: HNR73_006123 (A0A841FTY2)
  L-homoserine + NAD(+) = L-aspartate 4-semialdehyde + NADH + H(+) [RHEA:15757]
  L-homoserine + NADP(+) = L-aspartate 4-semialdehyde + NADPH + H(+) [RHEA:15761]
Step 4 of 5: homoserine kinase (EC 2.7.1.39). Genes: thrB (HNR73_006144, A0A841FR07)
  L-homoserine + ATP = O-phospho-L-homoserine + ADP + H(+) [RHEA:13985]
Step 5 of 5: threonine synthase (EC 4.2.3.1). Genes: HNR73_006124 (A0A841FQY6)
  O-phospho-L-homoserine + H2O = L-threonine + phosphate [RHEA:10840]
